XMP biosynthesis via de novo pathway in Nitrospira lenta

Class: Purine metabolism. Proteins placed by automatic annotation (unreviewed entries).

Sub-pathway: XMP from IMP
Step 1 of 1: IMP dehydrogenase (EC 1.1.1.205). Genes: guaB (NITLEN_80094, A0A330L9M9)
  IMP + NAD(+) + H2O = XMP + NADH + H(+) [RHEA:11708]
